Organism: Bemisia tabaci. Proteins placed by automatic annotation (unreviewed entries).

Sub-pathway: 2-dehydro-3-deoxy-D-gluconate from pectin
Step 1 of 5: pectinesterase (EC 3.1.1.11). Genes: A0A7S5HG66
  [(1->4)-alpha-D-galacturonosyl methyl ester](n) + n H2O = [(1->4)-alpha-D-galacturonosyl](n) + n methanol + n H(+) [RHEA:22380]

Pathway: pectin degradation (glycan metabolism) in Bemisia tabaci.
